IMP biosynthesis via salvage pathway in Vibrio sagamiensis NBRC 104589

Class: Purine metabolism. Proteins placed by automatic annotation (unreviewed entries).

Sub-pathway: IMP from hypoxanthine
Step 1 of 1: hypoxanthine phosphoribosyltransferase (EC 2.4.2.8). Genes: VSA01S_00310 (A0A511Q9F7)
  IMP + diphosphate = hypoxanthine + 5-phospho-alpha-D-ribose 1-diphosphate [RHEA:17973]
  GMP + diphosphate = guanine + 5-phospho-alpha-D-ribose 1-diphosphate [RHEA:25424]

Sub-pathway: IMP from inosine
Step 1 of 1: inosine kinase (EC 2.7.1.73). Genes: gsk (VSA01S_22450, A0A511QFP8), gsk (VSA01S_32360, A0A511QIH6)
  guanosine + ATP = GMP + ADP + H(+) [RHEA:27710]
  inosine + ATP = IMP + ADP + H(+) [RHEA:21140]
